RNA processing > organelle machinery > plastidial mRNA stabilisation > ribonucleoprotein (CP29)
Coffea canephora, MapMan bin assignment (PLAZA 5.0)

Identifier: 16.11.2.1
Parent bin: RNA processing > organelle machinery > plastidial mRNA stabilisation

Genes assigned to this bin (1):
- Cc06_g03970
